Organism: Candidatus Electrothrix aarhusensis. Proteins placed by automatic annotation (unreviewed entries).

Sub-pathway: isocitrate from oxaloacetate
Step 1 of 2: citrate synthase (unknown stereospecificity) (EC 2.3.3.16); citrate (Si)-synthase (EC 2.3.3.1). Genes: H206_00194 (A0A3S3SPD6)
  oxaloacetate + acetyl-CoA + H2O = citrate + CoA + H(+) [RHEA:16845]

Sub-pathway: succinate from succinyl-CoA (ligase route)
Step 1 of 1: succinate--CoA ligase (ADP-forming) (EC 6.2.1.5); succinate--CoA ligase (GDP-forming) (EC 6.2.1.4). Genes: sucC (H206_00801, A0A3S3QZ99), sucD (H206_00798, A0A444IZC9)
  succinate + ATP + CoA = succinyl-CoA + ADP + phosphate [RHEA:17661]
  GTP + succinate + CoA = succinyl-CoA + GDP + phosphate [RHEA:22120]

Pathway: tricarboxylic acid cycle (carbohydrate metabolism) in Candidatus Electrothrix aarhusensis.
